# Quorum sensing - Mycobacterium intracellulare MOTT-02
KEGG pathway mit02024
Organism: Mycobacterium intracellulare MOTT-02 (Prokaryotes > Bacteria > Actinomycetota > Mycobacterium)
Genes are placed on KEGG's reference pathway by orthology. The organism may not use every step.
Class: Cellular Processes > Cellular community - prokaryotes

Quorum sensing (QS) is a regulatory system that allows bacteria to share information about cell density and adjust gene expression accordingly. All QS bacteria produce and release chemical signal molecules called autoinducers (AIs) that increase in concentration as a function of cell density. The most commonly studied AIs belong to one of the following three categories: acylated homoserine lactones, also referred to as AI-1, used by Gram-negative bacteria; peptide signals, used by Gram-positive bacteria; and AI-2, used by both Gram-negative and Gram-positive bacteria. QS can be divided into at least 4 steps: production of AIs by the bacterial cell; release of AIs, either actively or passively, into the surrounding environment; recognition of AIs by specific receptors; and leading to changes in gene regulation once they exceed a threshold concentration. The processes controlled by QS include virulence, competence, conjugation, antibiotic production, motility, sporulation, and biofilm formation.

Genes
OCO_30190: anthranilate synthase component I [K01657; EC 4.1.3.27]
OCO_19920: phospho-2-dehydro-3-deoxyheptonate aldolase [K01626; EC 2.5.1.54]
OCO_22630: 3-deoxy-7-phosphoheptulonate synthase [K01626; EC 2.5.1.54]
OCO_10560: KDP operon transcriptional regulatory protein KdpE [K07667]
OCO_42450: glutamate decarboxylase [K01580; EC 4.1.1.15]
OCO_11760: hypothetical protein [K01999]
OCO_21010: hypothetical protein [K01999]
OCO_22540: fadD15 [K01897; EC 6.2.1.3]
OCO_19450: acyl-CoA synthetase [K01897; EC 6.2.1.3]
OCO_16450: AMP-dependent synthetase and ligase [K01897; EC 6.2.1.3]
OCO_13270: acyl-CoA synthetase [K01897; EC 6.2.1.3]
OCO_13780: AMP-dependent synthetase and ligase [K01897; EC 6.2.1.3]
OCO_07180: hypothetical protein [K01897; EC 6.2.1.3]
OCO_19200: AMP-dependent synthetase and ligase [K01897; EC 6.2.1.3]
OCO_02280: crp/FNR family transcriptional regulator [K10914]
OCO_00960: transcriptional regulator, Crp/Fnr family protein [K10914]
OCO_03980: regulatory protein [K10914]
OCO_32190: riboflavin biosynthesis protein RibD [K11752; EC 3.5.4.26, 1.1.1.193]
OCO_04100: hypothetical protein [K15580]
OCO_04110: hypothetical protein [K15581]
OCO_04120: ABC transporter, permease protein DppC [K15582]
OCO_04130: dppD_1 [K10823, K15583]
OCO_33010: extracellular solute-binding protein, family protein 5 [K02035]
OCO_51490: putative inner membrane protein translocase component YidC [K03217]
OCO_44180: preprotein translocase subunit SecE [K03073]
OCO_31910: preprotein translocase subunit SecG [K03075]
OCO_43240: preprotein translocase subunit SecY [K03076]
OCO_33040: preprotein translocase subunit YajC [K03210]
OCO_27260: preprotein translocase subunit SecA [K03070; EC 7.4.2.8]
OCO_40620: preprotein translocase subunit SecA [K03070; EC 7.4.2.8]
OCO_36160: hypothetical protein [K03110]
OCO_36060: signal recognition particle protein [K03106; EC 3.6.5.4]
